Ether lipid metabolism - Sulfurimonas xiamenensis
KEGG pathway suln00565
Organism: Sulfurimonas xiamenensis (Prokaryotes > Bacteria > Campylobacterota > Sulfurimonas)
The steps and any description are KEGG's general ones. This genome's genes are matched to them by orthology.
Only part of this genome's gene assignments is listed here.
Class: Metabolism > Lipid metabolism

## Reactions
  O-1-Alk-1-enyl-2-acyl-sn-glycero-3-phosphoethanolamine => 1-(1-Alkenyl)-sn-glycero-3-phosphoethanolamine. O-1-Alk-1-enyl-2-acyl-sn-glycero-3-phosphoethanolamine + H2O <=> 1-(1-Alkenyl)-sn-glycero-3-phosphoethanolamine + Carboxylate (R07379, EC 3.1.1.4). Catalysed by phospholipase A1/A2: FJR47_01790.
  1-Radyl-2-acyl-sn-glycero-3-phosphocholine => 1-Organyl-2-lyso-sn-glycero-3-phosphocholine. 1-Radyl-2-acyl-sn-glycero-3-phosphocholine + H2O <=> 1-Organyl-2-lyso-sn-glycero-3-phosphocholine + Carboxylate (R07387, EC 3.1.1.4). Catalysed by phospholipase A1/A2: FJR47_01790.
